Nucleotides in Bradyrhizobium erythrophlei GAS478
Subsystem of EMBL GEMs Bradyrhizobium erythrophlei GAS478, a genome-scale metabolic model of Bradyrhizobium erythrophlei GAS478. It holds 4 reactions and 4 genes.
The model file names no subsystems; reactions are grouped by the subsystem or pathway that their identifiers have in BiGG, VMH, KEGG or MetaCyc, so a group may be only a fragment of its pathway.

1. Adenylate kinase (d form)
   DAMP + DATP <=> 2 DADP  (cytosol)
   Genes: WP_074271721.1 or WP_074276054.1

2. Adenylate kinase
   CMP + CTP <=> 2 CDP  (cytosol)
   Genes: WP_074271721.1

3. Adenylate kinase
   CTP + DCMP <=> CDP + DCDP  (cytosol)
   Genes: WP_074271721.1

4. Sulfate adenylyltransferase, EC 2.7.7.4
   ATP + H+ + Sulfate => Adenosine 5'-phosphosulfate + Diphosphate  (cytosol)
   Genes: WP_074272811.1 and WP_074278071.1